One subsystem of EMBL GEMs Prochlorococcus marinus str MIT 9515, a genome-scale metabolic model of Prochlorococcus marinus str MIT 9515: 10 reactions and 10 genes.
The model file names no subsystems; reactions are grouped by the subsystem or pathway that their identifiers have in BiGG, VMH, KEGG or MetaCyc, so a group may be only a fragment of its pathway.

1. ATP synthase (four protons for one ATP) (periplasm), EC 3.6.3.14
   ADP [cytosol] + Phosphate [cytosol] + 4 H+ [periplasm] -> ATP [cytosol] + 3 H+ [cytosol] + H2O [cytosol]

2. Cytochrome c oxidase, synechocystis (2 protons)
   4 H+ [cytosol] + 0.5 O2 [periplasm] + 2 Ferrocytochrome c6 [periplasm] -> 2 H+ [periplasm] + H2O [periplasm] + 2 Ferricytochrome c6 [periplasm]
   Genes: WP_011820569.1 and WP_011820570.1 and WP_011820571.1

3. Cytochrome oxidase bo3 (ubiquinol-8: 4 protons) (periplasm)
   4 H+ [cytosol] + 0.5 O2 [cytosol] + Ubiquinol-8 [cytosol] -> H2O [cytosol] + Ubiquinone-8 [cytosol] + 4 H+ [periplasm]

4. D-lactate dehydrogenase
   D-Lactate + Ubiquinone-8 -> Pyruvate + Ubiquinol-8  (cytosol)

5. NADH dehydrogenase (ubiquinone-8 )
   H+ + NADH + Ubiquinone-8 -> NAD+ + Ubiquinol-8  (cytosol)
   Genes: WP_011819418.1 or WP_011819814.1

6. NAD transhydrogenase, EC 1.6.1.3
   NAD+ + NADPH -> NADH + NADP+  (cytosol)
   Genes: (WP_011820616.1 and WP_011820618.1) or (WP_011820616.1 and WP_011820617.1 and WP_011820618.1)

7. Succinate dehydrogenase (irreversible)
   Ubiquinone-8 + Succinate -> Fumarate + Ubiquinol-8  (cytosol)

8. NAD(P) transhydrogenase, EC 1.6.1.1
   NADH [cytosol] + NADP+ [cytosol] + 2 H+ [extracellular space] -> 2 H+ [cytosol] + NAD+ [cytosol] + NADPH [cytosol]
   Genes: WP_011820616.1 and WP_011820618.1

9. NAD(P) transhydrogenase (periplasm), EC 1.6.1.1
   NADH [cytosol] + NADP+ [cytosol] + 2 H+ [periplasm] -> 2 H+ [cytosol] + NAD+ [cytosol] + NADPH [cytosol]
   Genes: WP_011820616.1 and WP_011820618.1

10. Thioredoxin reductase (NADPH), EC 1.8.1.9
   H+ + NADPH + Oxidized thioredoxin -> NADP+ + Reduced thioredoxin  (cytosol)
   Genes: WP_011819563.1 or WP_011820621.1

Subsystem: Oxidative Phosphorylation